Purine nucleoside salvage in Thiopseudomonas denitrificans

Class: Purine metabolism. Proteins placed by automatic annotation (unreviewed entries).

Member: S-methyl-5'-thioinosine phosphorylase (EC 2.4.2.44). Genes: DFQ45_101172 (A0A4R6U5W8)
  S-methyl-5'-thioinosine + phosphate = 5-(methylsulfanyl)-alpha-D-ribose 1-phosphate + hypoxanthine [RHEA:30643]
